Pyridoxal 5'-phosphate biosynthesis in Penicillium digitatum PHI26

Class: Cofactor biosynthesis. Proteins placed by automatic annotation (unreviewed entries).

Member: pyridoxal 5'-phosphate synthase (glutamine hydrolyzing) (EC 4.3.3.6). Genes: PDIG_32650 (K9GN17)
  aldehydo-D-ribose 5-phosphate + D-glyceraldehyde 3-phosphate + L-glutamine = pyridoxal 5'-phosphate + L-glutamate + phosphate + 3 H2O + H(+) [RHEA:31507]
